UDP-alpha-D-xylose biosynthesis in Nannospalax galili

Class: Nucleotide-sugar biosynthesis. Proteins placed by automatic annotation (unreviewed entries).

Sub-pathway: UDP-alpha-D-xylose from UDP-alpha-D-glucuronate
Step 1 of 1: UDP-glucuronate decarboxylase (EC 4.1.1.35). Genes: Uxs1 (A0A8C6QT60)
  UDP-alpha-D-glucuronate + H(+) = UDP-alpha-D-xylose + CO2 [RHEA:23916]
